Organism: Providencia alcalifaciens DSM 30120
Category: Metabolite Pathway / Metabolic
Propagated by homology from SMP0000797

Description:
Taurine enters into the cytoplasm through a taurine ATP-binding cassette (ABC) transporters. Once inside, the enzyme taurine dioxygenase encourages the interaction between taurine, oxoglutaric acid and oxygen resulting in the release of succinic acid, sulfite, aminoacetaldehyde, and carbon dioxide.

Compounds and other labels in the diagram:
ABC Transporter; Aminoacetaldehyde; Oxoglutaric acid; Protein; Succinic acid; Sulfite; Taurine

Pathway: Taurine Metabolism (SMP0381922)